L-arginine biosynthesis in Aspergillus arachidicola

Class: Amino-acid biosynthesis. Proteins placed by automatic annotation (unreviewed entries).

Sub-pathway: L-arginine from L-ornithine and carbamoyl phosphate
Step 3 of 3: argininosuccinate lyase (EC 4.3.2.1). Genes: AARAC_011999 (A0A2G7G1I1)
  2-(N(omega)-L-arginino)succinate = fumarate + L-arginine [RHEA:24020]

Sub-pathway: N(2)-acetyl-L-ornithine from L-glutamate
Step 1 of 4: amino-acid N-acetyltransferase (EC 2.3.1.1). Genes: AARAC_004528 (A0A2G7G5A3)
  L-glutamate + acetyl-CoA = N-acetyl-L-glutamate + CoA + H(+) [RHEA:24292]
Step 1 of 4: amino-acid N-acetyltransferase (EC 2.3.1.1); glutamate N-acetyltransferase (EC 2.3.1.35). Genes: AARAC_000792 (A0A2G7G4F1)
  L-glutamate + acetyl-CoA = N-acetyl-L-glutamate + CoA + H(+) [RHEA:24292]
  N(2)-acetyl-L-ornithine + L-glutamate = N-acetyl-L-glutamate + L-ornithine [RHEA:15349]

Not placed at a step:
Other members. Genes: AARAC_007599 (A0A2G7FUA8), AARAC_007679 (A0A2G7FVB2), AARAC_007104 (A0A2G7FXW4)
